Multi-process regulation > G-protein-dependent signalling > G-protein coupled receptor (GPCR)
Zoysia japonica ssp. nagirizaki, MapMan bin assignment (PLAZA 5.0)

Identifier: 27.9.1
Parent bin: Multi-process regulation > G-protein-dependent signalling

Genes assigned to this bin (1):
- Zjn_sc00004.1.g01060.1.sm.mkhc
